# Amino acid metabolism > biosynthesis > glutamate family > histidine > histidinol dehydrogenase

Organism: Musa acuminata
Source: MapMan bin assignment (PLAZA 5.0)

Genes assigned to this bin (2):
- Ma09_g09830
- Ma09_g09840

Identifier: 4.1.1.2.9
Parent bin: Amino acid metabolism > biosynthesis > glutamate family > histidine
